Organism: Micromonospora endophytica. Proteins placed by automatic annotation (unreviewed entries).

Sub-pathway: sirohydrochlorin from precorrin-2
Step 1 of 1: precorrin-2 dehydrogenase (EC 1.3.1.76). Genes: cobA (C1I93_25310, A0A2W2BRQ0)
  precorrin-2 + NAD(+) = sirohydrochlorin + NADH + 2 H(+) [RHEA:15613]

Pathway: siroheme biosynthesis (porphyrin-containing compound metabolism) in Micromonospora endophytica.
